Organism: Micromonospora kangleipakensis. Proteins placed by automatic annotation (unreviewed entries).

Sub-pathway: iminoaspartate from L-aspartate (oxidase route)
Step 1 of 1: L-aspartate oxidase (EC 1.4.3.16). Genes: EV384_0418 (A0A4Q8B3L0)
  L-aspartate + O2 = iminosuccinate + H2O2 [RHEA:25876]

Sub-pathway: nicotinate D-ribonucleotide from nicotinate
Step 1 of 1: nicotinate phosphoribosyltransferase (EC 6.3.4.21). Genes: EV384_2148 (A0A4Q8B8D6), EV384_4144 (A0A4Q8BCK2)
  5-phospho-alpha-D-ribose 1-diphosphate + nicotinate + ATP + H2O = nicotinate beta-D-ribonucleotide + ADP + phosphate + diphosphate [RHEA:36163]

Sub-pathway: quinolinate from L-kynurenine
Step 1 of 3: kynurenine 3-monooxygenase (EC 1.14.13.9). Genes: kmo (EV384_6447, A0A4Q8BI23)
  L-kynurenine + NADPH + O2 + H(+) = 3-hydroxy-L-kynurenine + NADP(+) + H2O [RHEA:20545]
Step 2 of 3: kynureninase (EC 3.7.1.3). Genes: kynU (EV384_6448, A0A4Q8BIL8)
  L-kynurenine + H2O = anthranilate + L-alanine + H(+) [RHEA:16813]
  3-hydroxy-L-kynurenine + H2O = 3-hydroxyanthranilate + L-alanine + H(+) [RHEA:25143]
Step 3 of 3: 3-hydroxyanthranilate 3,4-dioxygenase (EC 1.13.11.6). Genes: nbaC (EV384_6440, A0A4Q8BI07)
  3-hydroxyanthranilate + O2 = (2Z,4Z)-2-amino-3-carboxymuconate 6-semialdehyde [RHEA:17953]

Sub-pathway: quinolinate from iminoaspartate
Step 1 of 1: quinolinate synthase (EC 2.5.1.72). Genes: nadA (EV384_6027, A0A4Q8BH13)
  iminosuccinate + dihydroxyacetone phosphate = quinolinate + phosphate + 2 H2O + H(+) [RHEA:25888]

Sub-pathway: nicotinate D-ribonucleotide from quinolinate
Step 1 of 1: nicotinate-nucleotide diphosphorylase (carboxylating) (EC 2.4.2.19). Genes: EV384_0417 (A0A4V2GCI3)
  nicotinate beta-D-ribonucleotide + CO2 + diphosphate = quinolinate + 5-phospho-alpha-D-ribose 1-diphosphate + 2 H(+) [RHEA:12733]

Sub-pathway: deamido-NAD(+) from nicotinate D-ribonucleotide
Step 1 of 1: nicotinate-nucleotide adenylyltransferase (EC 2.7.7.18). Genes: nadD (EV384_6362, A0A4Q8BHU0)
  nicotinate beta-D-ribonucleotide + ATP + H(+) = deamido-NAD(+) + diphosphate [RHEA:22860]

Sub-pathway: NAD(+) from deamido-NAD(+) (L-Gln route)
Step 1 of 1: NAD(+) synthase (glutamine-hydrolyzing) (EC 6.3.5.1). Genes: nadE (EV384_6087, A0A4Q8BJ51)
  deamido-NAD(+) + L-glutamine + ATP + H2O = L-glutamate + AMP + diphosphate + NAD(+) + H(+) [RHEA:24384]

Sub-pathway: NAD(+) from deamido-NAD(+) (ammonia route)
Step 1 of 1: NAD(+) synthase (EC 6.3.1.5). Genes: nadE (EV384_6223, A0A4Q8BI25)
  deamido-NAD(+) + NH4(+) + ATP = AMP + diphosphate + NAD(+) + H(+) [RHEA:21188]

Pathway: NAD(+) biosynthesis (cofactor biosynthesis) in Micromonospora kangleipakensis.
